A KEGG organism pathway
Organism: Candidatus Cloacimonas acidaminovorans (Prokaryotes > Bacteria > Cloacimonadota > Cloacimonas)
Genes are placed on KEGG's reference pathway by orthology. The organism may not use every step.

Reactions
  Glycerone phosphate => D-Glyceraldehyde 3-phosphate. D-Glyceraldehyde 3-phosphate <=> Glycerone phosphate (R01015, EC 5.3.1.1). Catalysed by triosephosphate isomerase (TIM): tpiA (CLOAM1668).
  1D-myo-Inositol 3-phosphate => CDP-1L-myo-inositol. CTP + 1D-myo-Inositol 3-phosphate <=> Diphosphate + CDP-1L-myo-inositol (R09669, EC 2.7.7.74). Catalysed by 1L-myo-inositol 1-phosphate cytidylyltransferase: CLOAM0421.
  D-Glucose 6-phosphate <=> 1D-myo-Inositol 3-phosphate (R07324, EC 5.5.1.4). Catalysed by myo-inositol-1-phosphate synthase: ino1 (CLOAM0423).

The pathway described above: Inositol phosphate metabolism - Candidatus Cloacimonas acidaminovorans
KEGG pathway caci00562
Class: Metabolism > Carbohydrate metabolism
